# Photosynthesis > calvin cycle > transketolase

Organism: Populus trichocarpa
Source: MapMan bin assignment (PLAZA 5.0)

Genes assigned to this bin (3):
- LOC18105204 (transketolase, chloroplastic)
- LOC7453964 (transketolase, chloroplastic)
- LOC7463443 (transketolase, chloroplastic)

Identifier: 1.2.7
Parent bin: Photosynthesis > calvin cycle
